# Photosynthesis > photophosphorylation > linear electron flow > ferredoxin-NADP reductase (FNR) activity

Organism: Anthoceros agrestis
Source: MapMan bin assignment (PLAZA 5.0)

Photosynthesis > photophosphorylation > linear electron flow > ferredoxin-NADP reductase (FNR) activity > ferredoxin-NADP oxidoreductase (1):
AagrBONN_evm.TU.Sc2ySwM_117.302

Photosynthesis > photophosphorylation > linear electron flow > ferredoxin-NADP reductase (FNR) activity > FNR membrane-tethering (1):
- AagrBONN_evm.TU.Sc2ySwM_228.819

Photosynthesis > photophosphorylation > linear electron flow > ferredoxin-NADP reductase (FNR) activity > FNR-regulatory protein (LIR1) (1):
- AagrBONN_evm.TU.Sc2ySwM_344.2063

Identifier: 1.1.5.2
Parent bin: Photosynthesis > photophosphorylation > linear electron flow
Child terms with annotated genes: Photosynthesis > photophosphorylation > linear electron flow > ferredoxin-NADP reductase (FNR) activity > ferredoxin-NADP oxidoreductase (1); Photosynthesis > photophosphorylation > linear electron flow > ferredoxin-NADP reductase (FNR) activity > FNR membrane-tethering (1); Photosynthesis > photophosphorylation > linear electron flow > ferredoxin-NADP reductase (FNR) activity > FNR-regulatory protein (LIR1) (1)
